EMBL GEMs Actinomadura chibensis NBRC 106107: Glycine, serine, alanine, and threonine metabolism
Organism: Actinomadura chibensis NBRC 106107
3 reactions and 4 genes.
The model file names no subsystems; reactions are grouped by the subsystem or pathway that their identifiers have in BiGG, VMH, KEGG or MetaCyc, so a group may be only a fragment of its pathway.

- L-Homoserine + NAD+ <-> L-Aspartate 4-semialdehyde + H+ + NADH in the cytosol. HSDx (EC 1.1.1.3), encoded by WP_067905527.1.
- L-Allo-threonine -> Acetaldehyde + Glycine in the cytosol. L-allo-Threonine Aldolase (EC 4.1.2.5), encoded by WP_067887116.1 or WP_067888211.1 or WP_083980649.1.
- L-Threonine -> Acetaldehyde + Glycine in the cytosol. Threonine aldolase (EC 4.1.2.5), encoded by WP_067887116.1 or WP_067888211.1 or WP_083980649.1.

Genes: WP_067905527.1, WP_067887116.1, WP_067888211.1, WP_083980649.1